Organism: Streptomyces sioyaensis. Proteins placed by automatic annotation (unreviewed entries).

Sub-pathway: NH(3) and pyruvate from L-alanine
Step 1 of 1: alanine dehydrogenase (EC 1.4.1.1). Genes: ald (EST54_11880, A0A4Q1R580)
  L-alanine + NAD(+) + H2O = pyruvate + NH4(+) + NADH + H(+) [RHEA:18405]

Pathway: L-alanine degradation via dehydrogenase pathway (amino-acid degradation) in Streptomyces sioyaensis.
